Organism: Magnolia biondii
Source: MapMan bin assignment (PLAZA 5.0)

Genes assigned to this bin (1):
- MBI18_g21002_MAGBIO

MapMan bin: RNA processing > messenger ribonucleoparticle (mRNP) export > TREX/THO mRNP trafficking complex > THO subcomplex > component THOC2/Tho2
Identifier: 16.10.1.1.2
Parent bin: RNA processing > messenger ribonucleoparticle (mRNP) export > TREX/THO mRNP trafficking complex > THO subcomplex
